Ergothioneine biosynthesis in Kribbella turkmenica

Class: Amino-acid biosynthesis. Proteins placed by automatic annotation (unreviewed entries).

Member: glutamate--cysteine ligase (EC 6.3.2.2). Genes: egtA (E1218_30865, A0A4R4WAP4)
  L-cysteine + L-glutamate + ATP = gamma-L-glutamyl-L-cysteine + ADP + phosphate + H(+) [RHEA:13285]
Member: L-histidine N(alpha)-methyltransferase (EC 2.1.1.44). Genes: egtD (E1218_26775, A0A4V2YE57)
  L-histidine + 3 S-adenosyl-L-methionine = hercynine + 3 S-adenosyl-L-homocysteine + 3 H(+) [RHEA:38471]
Member: gamma-glutamyl hercynylcysteine S-oxide synthase (EC 1.14.99.50). Genes: egtB (E1218_30870, A0A4R4WHM4)
  gamma-L-glutamyl-L-cysteine + hercynine + O2 = gamma-L-glutamyl-hercynylcysteine S-oxide + H2O [RHEA:42672]
